Protein glycosylation in Luteimicrobium xylanilyticum

Class: Protein modification. Proteins placed by automatic annotation (unreviewed entries).

Other members. Genes: pomT (KDY119_02862, A0A5P9QD06)
